Organism: Candidatus Reidiella endopervernicosa. Proteins placed by automatic annotation (unreviewed entries).

Sub-pathway: 7,8-diaminononanoate from 8-amino-7-oxononanoate (SAM route)
Step 1 of 1: adenosylmethionine--8-amino-7-oxononanoate transaminase (EC 2.6.1.62). Genes: bioA (HUE57_12450, A0A6N0I1A5)
  (8S)-8-amino-7-oxononanoate + S-adenosyl-L-methionine = S-adenosyl-4-methylsulfanyl-2-oxobutanoate + (7R,8S)-7,8-diammoniononanoate [RHEA:16861]

Sub-pathway: biotin from 7,8-diaminononanoate
Step 1 of 2: dethiobiotin synthase (EC 6.3.3.3). Genes: bioD (HUE57_05015, A0A6N0HTI9)
  (7R,8S)-7,8-diammoniononanoate + CO2 + ATP = (4R,5S)-dethiobiotin + ADP + phosphate + 3 H(+) [RHEA:15805]
Step 2 of 2: biotin synthase (EC 2.8.1.6). Genes: bioB (HUE57_04995, A0A6N0I0Q4)
  (4R,5S)-dethiobiotin + (sulfur carrier)-SH + 2 reduced [2Fe-2S]-[ferredoxin] + 2 S-adenosyl-L-methionine = (sulfur carrier)-H + biotin + 2 5'-deoxyadenosine + 2 L-methionine + 2 oxidized [2Fe-2S]-[ferredoxin] [RHEA:22060]

Not placed at a step:
Member: malonyl-[acyl-carrier protein] O-methyltransferase (EC 2.1.1.197). Genes: bioC (HUE57_05010, A0A6N0I0L9)
  malonyl-[ACP] + S-adenosyl-L-methionine = malonyl-[ACP] methyl ester + S-adenosyl-L-homocysteine [RHEA:17105]
Member: 8-amino-7-oxononanoate synthase (EC 2.3.1.47). Genes: bioF (HUE57_05000, A0A6N0I0R0)
  6-carboxyhexanoyl-[ACP] + L-alanine + H(+) = (8S)-8-amino-7-oxononanoate + holo-[ACP] + CO2 [RHEA:42288]
Member: pimeloyl-[acyl-carrier protein] methyl ester esterase (EC 3.1.1.85). Genes: bioH (HUE57_05005, A0A6N0HU56)
  6-carboxyhexanoyl-[ACP] methyl ester + H2O = 6-carboxyhexanoyl-[ACP] + methanol + H(+) [RHEA:42700]

Pathway: biotin biosynthesis (cofactor biosynthesis) in Candidatus Reidiella endopervernicosa.
